Entner-Doudoroff pathway in Comamonas antarctica

Class: Carbohydrate metabolism. Proteins placed by automatic annotation (unreviewed entries).

Member: phosphogluconate dehydratase (EC 4.2.1.12). Genes: edd (HUK68_10015, A0A6N1X1G7)
  6-phospho-D-gluconate = 2-dehydro-3-deoxy-6-phospho-D-gluconate + H2O [RHEA:17277]
